Hexose metabolism in Antarcticibacterium arcticum

Class: Carbohydrate metabolism. Proteins placed by automatic annotation (unreviewed entries).

Member: aldose 1-epimerase (EC 5.1.3.3). Genes: FK178_08250 (A0A5B8YM60)
  alpha-D-glucose = beta-D-glucose [RHEA:10264]
